Organism: Hymenobacter roseosalivarius DSM 11622. Proteins placed by automatic annotation (unreviewed entries).

Sub-pathway: (S)-tetrahydrodipicolinate from L-aspartate
Step 1 of 4: aspartate kinase (EC 2.7.2.4). Genes: SAMN00120144_3321 (A0A1W1VHT6), SAMN00120144_1722 (A0A1W1W3T2)
  L-aspartate + ATP = 4-phospho-L-aspartate + ADP [RHEA:23776]
Step 1 of 4: aspartate kinase (EC 2.7.2.4); homoserine dehydrogenase (EC 1.1.1.3). Genes: SAMN00120144_0792 (A0A1W1UT86)
  L-aspartate + ATP = 4-phospho-L-aspartate + ADP [RHEA:23776]
  L-homoserine + NADP(+) = L-aspartate 4-semialdehyde + NADPH + H(+) [RHEA:15761]
  L-homoserine + NAD(+) = L-aspartate 4-semialdehyde + NADH + H(+) [RHEA:15757]
Step 2 of 4: aspartate-semialdehyde dehydrogenase (EC 1.2.1.11). Genes: asd (SAMN00120144_0495, A0A1W1VR90)
  L-aspartate 4-semialdehyde + phosphate + NADP(+) = 4-phospho-L-aspartate + NADPH + H(+) [RHEA:24284]
Step 3 of 4: 4-hydroxy-tetrahydrodipicolinate synthase (EC 4.3.3.7). Genes: dapA (SAMN00120144_2554, A0A1W1W504)
  L-aspartate 4-semialdehyde + pyruvate = (2S,4S)-4-hydroxy-2,3,4,5-tetrahydrodipicolinate + H2O + H(+) [RHEA:34171]

Sub-pathway: DL-2,6-diaminopimelate from LL-2,6-diaminopimelate
Step 1 of 1: diaminopimelate epimerase (EC 5.1.1.7). Genes: dapF (SAMN00120144_2755, A0A1W1VU61)
  (2S,6S)-2,6-diaminopimelate = meso-2,6-diaminopimelate [RHEA:15393]

Sub-pathway: L-lysine from DL-2,6-diaminopimelate
Step 1 of 1: diaminopimelate decarboxylase (EC 4.1.1.20). Genes: lysA (SAMN00120144_3320, A0A1W1VHS7)
  meso-2,6-diaminopimelate + H(+) = L-lysine + CO2 [RHEA:15101]

Pathway: L-lysine biosynthesis via DAP pathway (amino-acid biosynthesis) in Hymenobacter roseosalivarius DSM 11622.
